Chorismate biosynthesis in Alloprevotella rava F0323

Class: Metabolic intermediate biosynthesis. Proteins placed by automatic annotation (unreviewed entries).

Sub-pathway: chorismate from D-erythrose 4-phosphate and phosphoenolpyruvate
Step 3 of 7: 3-dehydroquinate dehydratase (EC 4.2.1.10). Genes: aroQ (HMPREF9332_01329, G5GCM8)
  3-dehydroquinate = 3-dehydroshikimate + H2O [RHEA:21096]
Step 5 of 7: shikimate kinase (EC 2.7.1.71). Genes: aroK (HMPREF9332_01255, G5GCH8)
  shikimate + ATP = 3-phosphoshikimate + ADP + H(+) [RHEA:13121]
Step 6 of 7: 3-phosphoshikimate 1-carboxyvinyltransferase (EC 2.5.1.19). Genes: aroA (HMPREF9332_01503, G5GD74)
  3-phosphoshikimate + phosphoenolpyruvate = 5-O-(1-carboxyvinyl)-3-phosphoshikimate + phosphate [RHEA:21256]
Step 7 of 7: chorismate synthase (EC 4.2.3.5). Genes: aroC (HMPREF9332_00424, G5GA23)
  5-O-(1-carboxyvinyl)-3-phosphoshikimate = chorismate + phosphate [RHEA:21020]
